Endocytosis - Sardina pilchardus (sardine)
KEGG pathway spil04144
Organism: Sardina pilchardus (sardine) (Eukaryotes > Animals > Fishes > other Teleostei)
Projected from a reference pathway through KEGG orthologs, so not all of it need apply to this organism.
Class: Cellular Processes > Transport and catabolism

Endocytosis is a mechanism for cells to remove ligands, nutrients, and plasma membrane (PM) proteins, and lipids from the cell surface, bringing them into the cell interior. Transmembrane proteins entering through clathrin-dependent endocytosis (CDE) have sequences in their cytoplasmic domains that bind to the APs (adaptor-related protein complexes) and enable their rapid removal from the PM. In addition to APs and clathrin, there are numerous accessory proteins including dynamin. Depending on the various proteins that enter the endosome membrane, these cargoes are sorted to distinct destinations. Some cargoes, such as nutrient receptors, are recycled back to the PM. Ubiquitylated membrane proteins, such as activated growth-factor receptors, are sorted into intraluminal vesicles and eventually end up in the lysosome lumen via multivesicular endosomes (MVEs). There are distinct mechanisms of clathrin-independent endocytosis (CIE) depending upon the cargo and the cell type.

[Interactions and regulation (reference wiring, genes placed by orthology)]
* tgfbr1b group (tgfbr1b, tgfbr2l, tgfbr2b, 134072702 [TGFBR1], 134072736 [TGFBR2]) phosphorylates smad2/smad3b/smad3a.
* The complex of sh3gl2a group (sh3gl2a, sh3gl3b, sh3gl3a, sh3gl1b, sh3glb1a, sh3glb2a, sh3glb2b, 134059921 [SH3GL], 134068455 [SH3GL], 134059673 [SH3GLB1]) + cbl/cblb/cblc binds egfra group (egfra, pdgfra, fgfr2, fgfr3, fgfr4, igf1ra, 134066455 [EGFR], 134080443 [FGFR2], 134068734 [IGF1R]).
* The complex of epn2 group (epn2, epn3b, epn3a, epn1a) + eps15l1b/eps15/eps15l1a binds egfra group.
* The complex of clta group (clta, cltb, cltca, cltcl1, cltcb) + ap2a1 group (ap2a1, ap2b1, ap2m1b, ap2s1, 134095258 [AP2A], 134069216 [AP2M1]) binds ehd2a/ehd2b.
* cbl group (cbl, cblb, cblc, nedd4a, nedd4l, mdm2, traf6, itcha, smurf1, smurf2, 134093280 [SMURF], 134065722 [WWP1]) ubiquitinates egfra group.
* dab2/si:ch211-204c21.1 binds ldlra/ldlrb.
* The complex of grk1a group (grk1a, grk1b, grk7b, grk7a, grk3, grk5, grk6, grk5l, 134064989 [GRK4_5_6], 134065015 [GRK4_5_6]) + arrb2b/arrb2a/arrb1 phosphorylates cxcr1 group (cxcr1, cxcr2, cxcr4a, cxcr4b, 134082457 [CCR5], 134071562 [CXCR2]).
* src/134093087 [SRC] phosphorylates cav1 group (cav1, cav4b, cav4a, cav3, 134092707 [CAV2], 134092143 [CAV3]).
* vps45 binds 134076423 [RBSN].
* 134076423 [RBSN] binds rab4a and ehd1a/ehd1b.
* rab4a binds rufy2/rufy1.
* ehd1a/ehd1b binds rab11fip5a/rab11fip5b/134064354 [RAB11FIP1_2_5].
* rab11fip5a/rab11fip5b/134064354 [RAB11FIP1_2_5] binds rab11al/rab11a.
* chmp5b binds vps4b group (vps4b, vps4a, 134095863 [VPS4], 134101741 [VPS4]).
* chmp7 binds chmp4c.
* chmp4c binds pdcd6ip.
* 134068737 [CHMP1] binds vps4b group and chmp2a/chmp2bb/chmp2ba.
* hgs binds stam2.
* mvb12a/mvb12ba/134089642 [FAM125] binds pdcd6ip.

[Genes]
* 134068584: 1-phosphatidylinositol-4-phosphate 5-kinase [K00889; EC 2.7.1.68]
* pip5k1ba (134071548): 1-phosphatidylinositol-4-phosphate 5-kinase [K00889; EC 2.7.1.68]
* 134072198: 1-phosphatidylinositol-4-phosphate 5-kinase [K00889; EC 2.7.1.68]
* pip5k1ab (134083048): 1-phosphatidylinositol-4-phosphate 5-kinase [K00889; EC 2.7.1.68]
* pip5k1bb (134089064): 1-phosphatidylinositol-4-phosphate 5-kinase [K00889; EC 2.7.1.68]
* 134098681: 1-phosphatidylinositol-4-phosphate 5-kinase [K00889; EC 2.7.1.68]
* pip5k1ca (134102737): 1-phosphatidylinositol-4-phosphate 5-kinase [K00889; EC 2.7.1.68]
* grk1a (134070902): (RefSeq) rhodopsin kinase GRK1 [K00909; EC 2.7.11.14]
* grk1b (134079661): (RefSeq) rhodopsin kinase GRK1b [K00909; EC 2.7.11.14]
* grk7b (134099728): (RefSeq) rhodopsin kinase grk7-b [K00909; EC 2.7.11.14]
* grk7a (134101836): (RefSeq) rhodopsin kinase grk7a [K00909; EC 2.7.11.14]
* grk3 (134100479): (RefSeq) beta-adrenergic receptor kinase 2 isoform X1 [K00910; EC 2.7.11.15]
* pld1a (134064229): phospholipase D1/2 [K01115; EC 3.1.4.4]
* pld1b (134065746): phospholipase D1/2 [K01115; EC 3.1.4.4]
* si:ch211-168k14.2 (134078003): phospholipase D1/2 [K01115; EC 3.1.4.4]
* pld2 (134080128): phospholipase D1/2 [K01115; EC 3.1.4.4]
* dnm3b (134070063): dynamin 1/3 [K01528; EC 3.6.5.5]
* dnm1b (134088351): dynamin 1/3 [K01528; EC 3.6.5.5]
* dnm1a (134101412): dynamin 1/3 [K01528; EC 3.6.5.5]
* dnm3a (134102818): dynamin 1/3 [K01528; EC 3.6.5.5]
* hrasa (134094127): GTPase HRas [K02833]
* 134095511: GTPase HRas [K02833]
* traf6 (134093740): TNF receptor-associated factor 6 [K03175; EC 2.3.2.27]
* hspa8b (134066459): heat shock protein family A (Hsp70) member 8b [K03283]
* 134092736: heat shock 70 kDa protein-like [K03283]
* 134092744: heat shock 70 kDa protein-like [K03283]
* 134092750: heat shock 70 kDa protein-like [K03283]
* 134092773: heat shock 70 kDa protein-like [K03283]
* 134082457: C-C chemokine receptor type 4-like [K04180]
* cxcr4a (134062477): (RefSeq) C-X-C chemokine receptor type 4a [K04189]
* cxcr4b (134078268): (RefSeq) C-X-C chemokine receptor type 4b [K04189]
* pard3aa (134065694): partitioning defective protein 3 [K04237]
* 134075209: partitioning defective protein 3 [K04237]
* 134066455: epidermal growth factor receptor-like isoform X1 [K04361; EC 2.7.10.1]
* egfra (134073125): (RefSeq) epidermal growth factor receptor [K04361; EC 2.7.10.1]
* pdgfra (134102833): (RefSeq) platelet-derived growth factor receptor alpha [K04363; EC 2.7.10.1]
* 134072736: TGF-beta receptor type-2-like [K04388; EC 2.7.11.30]
* tgfbr2l (134078109): (RefSeq) TGF-beta receptor type-2 [K04388; EC 2.7.11.30]
* tgfbr2b (134082549): (RefSeq) TGF-beta receptor type-2 [K04388; EC 2.7.11.30]
* 134072401: cell division control protein 42 [K04393]
* cdc42l (134082437): cell division control protein 42 [K04393]
* 134088048: cell division control protein 42 [K04393]
* cdc42 (134093079): cell division control protein 42 [K04393]
* arrb2b (134059934): beta-arrestin [K04439]
* arrb2a (134080468): beta-arrestin [K04439]
* arrb1 (134099863): beta-arrestin [K04439]
* smad2 (134100527): mothers against decapentaplegic homolog 2 [K04500]
* clta (134060047): clathrin light chain A [K04644]
* cltb (134068473): clathrin light chain B [K04645]
* cltca (134080654): clathrin heavy chain [K04646]
* cltcl1 (134089124): clathrin heavy chain [K04646]
* cltcb (134099074): clathrin heavy chain [K04646]
* tgfbr1b (134065659): (RefSeq) TGF-beta receptor type-1b isoform X1 [K04674; EC 2.7.11.30]
* 134072702: TGF-beta receptor type-1-like [K04674; EC 2.7.11.30]
* smurf1 (134076368): E3 ubiquitin ligase SMURF1/2 [K04678; EC 2.3.2.26]
* smurf2 (134076847): E3 ubiquitin ligase SMURF1/2 [K04678; EC 2.3.2.26]
* 134093280: E3 ubiquitin ligase SMURF1/2 [K04678; EC 2.3.2.26]
* 134060366: MAD, mothers against decapentaplegic interacting protein [K04679]
* zfyve16 (134070874): MAD, mothers against decapentaplegic interacting protein [K04679]
* zfyve9b (134102771): MAD, mothers against decapentaplegic interacting protein [K04679]
* stam2 (134078425): signal transducing adaptor molecule [K04705]
* cbl (134066436): E3 ubiquitin-protein ligase CBL [K04707; EC 2.3.2.27]
* 134071562: C-X-C chemokine receptor type 2-like isoform X1 [K05050]
* cxcr1 (134078102): C-X-C chemokine receptor type 1 [K05050]
* cxcr2 (134078103): (RefSeq) C-X-C chemokine receptor type 1 [K05050]
* il2rb (134076499): (RefSeq) interleukin-2 receptor subunit beta [K05069]
* il2rgb (134068892): (RefSeq) interleukin 2 receptor, gamma b [K05070]
* 134080646: cytokine receptor common subunit gamma-like [K05070]
* 134068734: insulin-like growth factor 1 receptor isoform X1 [K05087; EC 2.7.10.1]
* igf1ra (134093870): (RefSeq) insulin-like growth factor 1a receptor [K05087; EC 2.7.10.1]
* fgfr2 (134064080): (RefSeq) fibroblast growth factor receptor 2 isoform X1 [K05093; EC 2.7.10.1]
* 134080443: fibroblast growth factor receptor homolog 1-like [K05093; EC 2.7.10.1]
* fgfr3 (134067233): (RefSeq) fibroblast growth factor receptor 3 isoform X1 [K05094; EC 2.7.10.1]
* fgfr4 (134080221): (RefSeq) fibroblast growth factor receptor 4 [K05095; EC 2.7.10.1]
* itcha (134092612): E3 ubiquitin-protein ligase Itchy [K05632; EC 2.3.2.26]
* 134065722: NEDD4-like E3 ubiquitin-protein ligase WWP1 [K05633; EC 2.3.2.26]
* src (134087521): (RefSeq) proto-oncogene tyrosine-protein kinase Src isoform X1 [K05704; EC 2.7.10.2]
* 134093087: proto-oncogene tyrosine-protein kinase Src-like isoform X1 [K05704; EC 2.7.10.2]
* git1 (134099305): G protein-coupled receptor kinase interactor 1 [K05737]
* 134089532: actin-related protein 2/3 complex subunit 5-like protein [K05754]
* 134101155: actin-related protein 2/3 complex subunit 5-like protein [K05754]
* arpc5b (134101987): (RefSeq) actin-related protein 2/3 complex subunit 5b [K05754]
* arpc4 (134091823): (RefSeq) actin-related protein 2/3 complex subunit 4 [K05755]
* arpc4l (134092831): (RefSeq) actin related protein 2/3 complex, subunit 4, like [K05755]
* arpc3 (134100558): (RefSeq) actin-related protein 2/3 complex subunit 3 [K05756]
* arpc1a (134076380): (RefSeq) actin-related protein 2/3 complex subunit 1A [K05757]
* arpc1b (134076381): (RefSeq) actin-related protein 2/3 complex subunit 1B [K05757]
* zgc:86896 (134077240): (RefSeq) actin-related protein 2/3 complex subunit 1A-A [K05757]
* arpc2 (134078104): (RefSeq) actin-related protein 2/3 complex subunit 2 [K05758]
* prkci (134075085): (RefSeq) protein kinase C iota type isoform X1 [K06069; EC 2.7.11.13]
* pard6gb (134072903): partitioning defective protein 6 [K06093]
* pard6ga (134082763): partitioning defective protein 6 [K06093]
* pard6b (134087230): partitioning defective protein 6 [K06093]
* pard6a (134094240): partitioning defective protein 6 [K06093]
* cav1 (134094228): caveolin 1 [K06278]
* tfr1b (134066273): (RefSeq) transferrin receptor 1b [K06503]
* tfr1a (134071644): (RefSeq) transferrin receptor 1a [K06503]
* igf2r (134097363): (RefSeq) cation-independent mannose-6-phosphate receptor [K06564]
* mdm2 (134071144): E3 ubiquitin-protein ligase Mdm2 [K06643; EC 2.3.2.27]
* 134092490: class I histocompatibility antigen, F10 alpha chain-like [K06751]
* si:dkey-16l2.16 (134076918): Ras-related protein Rab-35 [K07876]
* rab35b (134089169): Ras-related protein Rab-35 [K07876]
* 134100332: Ras-related protein Rab-35 [K07876]
* rab4a (134063630): Ras-related protein Rab-4A [K07879]
* rab5aa (134072222): Ras-related protein Rab-5A [K07887]
* rab5ab (134082778): Ras-related protein Rab-5A [K07887]
* 134092841: Ras-related protein Rab-5B [K07888]
* 134070170: Ras-related protein Rab-5C [K07889]
* rab5c (134077411): Ras-related protein Rab-5C [K07889]
* 134066605: Ras-related protein Rab-22 [K07891]
* rab7b (134088572): Ras-related protein Rab-7A [K07897; EC 3.6.5.2]
* rab7a (134092827): Ras-related protein Rab-7A [K07897; EC 3.6.5.2]
* si:dkey-13a21.4 (134092897): Ras-related protein Rab-7A [K07897; EC 3.6.5.2]
* zgc:100918 (134100658): Ras-related protein Rab-7A [K07897; EC 3.6.5.2]
* rab8a (134067080): Ras-related protein Rab-8A [K07901]
* 134067292: Ras-related protein Rab-10 [K07903]
* rab10 (134097547): Ras-related protein Rab-10 [K07903]
* rab11al (134082822): Ras-related protein Rab-11A [K07904]
* rab11a (134093587): Ras-related protein Rab-11A [K07904]
* 134069946: ADP-ribosylation factor 1/2 [K07937]
* arf1 (134072793): ADP-ribosylation factor 1/2 [K07937]
* arf2a (134076953): ADP-ribosylation factor 1/2 [K07937]
* arf3a (134088187): ADP-ribosylation factor 3 [K07938]
* 134092297: ADP-ribosylation factor 3 [K07938]
* 134067344: ADP-ribosylation factor 6 [K07941]
* arf6a (134097830): ADP-ribosylation factor 6 [K07941]
* 134064989: G protein-coupled receptor kinase 4-like isoform X1 [K08291; EC 2.7.11.16]
* 134065015: G protein-coupled receptor kinase 4-like isoform X1 [K08291; EC 2.7.11.16]
* grk5 (134071052): (RefSeq) G protein-coupled receptor kinase 5 [K08291; EC 2.7.11.16]
* grk6 (134080707): (RefSeq) G protein-coupled receptor kinase 6 [K08291; EC 2.7.11.16]
* grk5l (134089076): (RefSeq) G protein-coupled receptor kinase 5 isoform X1 [K08291; EC 2.7.11.16]
* dnajc6 (134102747): DnaJ homolog subfamily C member 6 [K09526]
* 134087326: F-actin-capping protein subunit alpha-1-like [K10364]
* 134093106: F-actin-capping protein subunit alpha-1 [K10364]
* 134093891: F-actin-capping protein subunit alpha-2 [K10364]
* 134087868: F-actin-capping protein subunit beta isoforms 1 and 2-like isoform X1 [K10365]
* capzb (134092528): (RefSeq) F-actin-capping protein subunit beta isoform X1 [K10365]
* 134065728: kinesin-1 heavy chain isoform X1 [K10396; EC 5.6.1.3]
* 134071413: kinesin heavy chain-like [K10396; EC 5.6.1.3]
* kif5ba (134075219): (RefSeq) kinesin-1 heavy chain isoform X1 [K10396; EC 5.6.1.3]
* kif5c (134078026): (RefSeq) kinesin heavy chain [K10396; EC 5.6.1.3]
* kif5ab (134092764): (RefSeq) kinesin heavy chain [K10396; EC 5.6.1.3]
* nedd4a (134095245): E3 ubiquitin-protein ligase NEDD4 [K10591; EC 2.3.2.26]
* 134059921: endophilin-A [K11247]
* 134068455: endophilin-A [K11247]
* sh3gl2a (134075170): endophilin-A [K11247]
* sh3gl3b (134093787): endophilin-A [K11247]
* sh3gl3a (134095652): endophilin-A [K11247]
* sh3gl1b (134101930): endophilin-A [K11247]
* 134059673: endophilin-B1 [K11248]
* sh3glb1a (134065869): endophilin-B1 [K11248]
* ap2a1 (134076896): AP-2 complex subunit alpha [K11824]
* 134095258: AP-2 complex subunit alpha [K11824]
* ap2b1 (134079963): AP-2 complex subunit beta-1 [K11825]
* 134069216: AP-2 complex subunit mu-1 [K11826]
* ap2m1b (134099868): AP-2 complex subunit mu-1 [K11826]
* ap2s1 (134100186): AP-2 complex subunit sigma-1 [K11827]
* usp8 (134095363): ubiquitin carboxyl-terminal hydrolase 8 [K11839; EC 3.4.19.12]
* stambpb (134088957): STAM-binding protein [K11866; EC 3.4.19.12]
* stambpa (134101137): STAM-binding protein [K11866; EC 3.4.19.12]
* hgs (134077557): hepatocyte growth factor-regulated tyrosine kinase substrate [K12182]
* tsg101a (134094126): ESCRT-I complex subunit TSG101 [K12183]
* 134095482: ESCRT-I complex subunit TSG101 [K12183]
* 134095483: ESCRT-I complex subunit TSG101 [K12183]
* vps28 (134072790): ESCRT-I complex subunit VPS28 [K12184]
* vps37a (134067587): ESCRT-I complex subunit VPS37 [K12185]
* vps37c (134071860): ESCRT-I complex subunit VPS37 [K12185]
* vps37d (134079983): ESCRT-I complex subunit VPS37 [K12185]
* vps37ba (134088935): ESCRT-I complex subunit VPS37 [K12185]
* 134099206: ESCRT-I complex subunit VPS37 [K12185]
* vps37bb (134101109): ESCRT-I complex subunit VPS37 [K12185]
* mvb12a (134086681): ESCRT-I complex subunit MVB12 [K12186]
* 134089642: ESCRT-I complex subunit MVB12 [K12186]
* mvb12ba (134100710): ESCRT-I complex subunit MVB12 [K12186]
* snf8 (134070643): ESCRT-II complex subunit VPS22 [K12188]
* vps25 (134070309): ESCRT-II complex subunit VPS25 [K12189]
* vps36 (134088614): ESCRT-II complex subunit VPS36 [K12190]
* chmp2a (134070172): charged multivesicular body protein 2A [K12191]
* chmp2bb (134070815): charged multivesicular body protein 2B [K12192]
* chmp2ba (134078615): charged multivesicular body protein 2B [K12192]
* chmp3 (134068233): charged multivesicular body protein 3 [K12193]
* chmp6b (134070434): charged multivesicular body protein 6 [K12195]
* 134076741: charged multivesicular body protein 6 [K12195]
* vps4b (134062460): vacuolar protein-sorting-associated protein 4 [K12196]
* vps4a (134094346): vacuolar protein-sorting-associated protein 4 [K12196]
* 134095863: vacuolar protein-sorting-associated protein 4 [K12196]
* 134101741: vacuolar protein-sorting-associated protein 4 [K12196]
* 134068737: charged multivesicular body protein 1B1 [K12197]
* chmp5b (134065782): charged multivesicular body protein 5 [K12198]
* pdcd6ip (134072230): programmed cell death 6-interacting protein [K12200]
* ehd2a (134079990): EH domain-containing protein 2 [K12469]
* ehd2b (134099679): EH domain-containing protein 2 [K12469]
* epn2 (134076338): epsin [K12471]
* epn3b (134077074): epsin [K12471]
* epn3a (134077553): epsin [K12471]
* epn1a (134083211): epsin [K12471]
* eps15l1b (134066994): epidermal growth factor receptor substrate 15 [K12472]
* eps15 (134101588): epidermal growth factor receptor substrate 15 [K12472]
* eps15l1a (134101958): epidermal growth factor receptor substrate 15 [K12472]
* ldlra (134076728): low-density lipoprotein receptor [K12473]
* ldlrb (134093580): low-density lipoprotein receptor [K12473]
* dab2 (134078066): disabled homolog 2 [K12475]
* si:ch211-204c21.1 (134089043): disabled homolog 2 [K12475]
* ehd4 (134067842): EH domain-containing protein 4 [K12477]
* eea1 (134093940): early endosome antigen 1 [K12478]
* vps45 (134072970): vacuolar protein sorting-associated protein 45 [K12479]
* rabep1 (134079984): Rab GTPase-binding effector protein 1 [K12480]
* 134076423: rabenosyn-5 [K12481]
* rufy2 (134063717): RUN and FYVE domain-containing protein 1/2 [K12482]
* rufy1 (134068352): RUN and FYVE domain-containing protein 1/2 [K12482]
* ehd1a (134068796): EH domain-containing protein 1 [K12483]
* ehd1b (134080664): EH domain-containing protein 1 [K12483]
* 134064354: Rab11 family-interacting protein 1/2/5 [K12484]
* rab11fip5a (134067310): Rab11 family-interacting protein 1/2/5 [K12484]
* rab11fip5b (134069119): Rab11 family-interacting protein 1/2/5 [K12484]
* rab11fip3 (134070189): Rab11 family-interacting protein 3/4 [K12485]
* rab11fip4a (134077251): Rab11 family-interacting protein 3/4 [K12485]
* rab11fip4b (134092365): Rab11 family-interacting protein 3/4 [K12485]
* smap1 (134063635): stromal membrane-associated protein [K12486]
* smap2 (134072151): stromal membrane-associated protein [K12486]
* git2b (134070819): G protein-coupled receptor kinase interactor 2 [K12487]
* git2a (134088712): G protein-coupled receptor kinase interactor 2 [K12487]
* asap1b (134066076): Arf-GAP with SH3 domain, ANK repeat and PH domain-containing protein [K12488]
* asap3 (134067371): Arf-GAP with SH3 domain, ANK repeat and PH domain-containing protein [K12488]
* asap2a (134067605): Arf-GAP with SH3 domain, ANK repeat and PH domain-containing protein [K12488]
* asap1a (134069890): Arf-GAP with SH3 domain, ANK repeat and PH domain-containing protein [K12488]
* unm_sa1614 (134092871): Arf-GAP with SH3 domain, ANK repeat and PH domain-containing protein [K12488]
* asap2b (134097828): Arf-GAP with SH3 domain, ANK repeat and PH domain-containing protein [K12488]
* acap1 (134059414): Arf-GAP with coiled-coil, ANK repeat and PH domain-containing protein [K12489]
* acap2a (134062509): Arf-GAP with coiled-coil, ANK repeat and PH domain-containing protein [K12489]
* acap3a (134087590): Arf-GAP with coiled-coil, ANK repeat and PH domain-containing protein [K12489]
* acap3b (134092506): Arf-GAP with coiled-coil, ANK repeat and PH domain-containing protein [K12489]
* zgc:162872 (134099420): Arf-GAP with coiled-coil, ANK repeat and PH domain-containing protein [K12489]
* 134101654: Arf-GAP with coiled-coil, ANK repeat and PH domain-containing protein [K12489]
* arap3 (134068795): Arf-GAP with Rho-GAP domain, ANK repeat and PH domain-containing protein 3 [K12490]
* agap3 (134070798): Arf-GAP with GTPase, ANK repeat and PH domain-containing protein 1/3/4/5/6/9/11 [K12491]
* agap1 (134071216): Arf-GAP with GTPase, ANK repeat and PH domain-containing protein 1/3/4/5/6/9/11 [K12491]
* agap2 (134087597): Arf-GAP with GTPase, ANK repeat and PH domain-containing protein 1/3/4/5/6/9/11 [K12491]
* 134092557: Arf-GAP with GTPase, ANK repeat and PH domain-containing protein 1/3/4/5/6/9/11 [K12491]
* arfgap1 (134092745): ADP-ribosylation factor GTPase-activating protein 1 [K12492]
* arfgap3 (134062157): ADP-ribosylation factor GTPase-activating protein 2/3 [K12493]
* arfgap2 (134095460): ADP-ribosylation factor GTPase-activating protein 2/3 [K12493]
* 134095467: PH and SEC7 domain-containing protein 2-like isoform X1 [K12494]
* 134061739: IQ motif and SEC7 domain-containing protein [K12495]
* iqsec1a (134087476): IQ motif and SEC7 domain-containing protein [K12495]
* iqsec2b (134087943): IQ motif and SEC7 domain-containing protein [K12495]
* 134088092: IQ motif and SEC7 domain-containing protein [K12495]
* iqsec1b (134091783): IQ motif and SEC7 domain-containing protein [K12495]
* iqsec3b (134094478): IQ motif and SEC7 domain-containing protein [K12495]
* amph (134069805): amphiphysin [K12562]
* bin1b (134071103): amphiphysin [K12562]
* bin1a (134078753): amphiphysin [K12562]
* cav4b (134088238): caveolin 2 [K12958]
* cav4a (134092271): caveolin 2 [K12958]
* 134092707: caveolin 2 [K12958]
* cav3 (134091990): caveolin 3 [K12959]
* 134092143: caveolin 3 [K12959]
* nedd4l (134100627): E3 ubiquitin-protein ligase NEDD4-like [K13305; EC 2.3.2.26]
* folr (134099265): folate receptor [K13649]
* 134089471: phosphatidylinositol-4-phosphate 5-kinase-like protein 1 [K13712; EC 2.7.1.68]
* pip5kl1 (134100755): phosphatidylinositol-4-phosphate 5-kinase-like protein 1 [K13712; EC 2.7.1.68]
* chmp7 (134088558): charged multivesicular body protein 7 [K15053]
* zgc:101810 (134059411): (RefSeq) actin-related protein 2 [K17260]
* 134064312: actin-related protein 2-B [K17260]
* actr2a (134087133): (RefSeq) actin-related protein 2-A [K17260]
* snx2 (134089285): sorting nexin-1/2 [K17917]
* snx1a (134093714): sorting nexin-1/2 [K17917]
* 134095788: sorting nexin-1/2 [K17917]
* 134062204: sorting nexin-4 [K17919]
* snx4 (134078111): sorting nexin-4 [K17919]
* 134100197: arf-GAP with Rho-GAP domain, ANK repeat and PH domain-containing protein 1-like isoform X1 [K18439]
* arap2 (134059517): Arf-GAP with Rho-GAP domain, ANK repeat and PH domain-containing protein 2 [K18440]
* cyth3a (134069905): cytohesin [K18441]
* cyth1b (134069939): cytohesin [K18441]
* cyth1a (134076462): cytohesin [K18441]
* cyth4a (134076593): cytohesin [K18441]
* cyth3b (134076856): cytohesin [K18441]
* cyth2 (134082449): cytohesin [K18441]
* cyth4b (134092228): cytohesin [K18441]
* arfgef1 (134065749): brefeldin A-inhibited guanine nucleotide-exchange protein [K18442]
* arfgef2 (134087229): brefeldin A-inhibited guanine nucleotide-exchange protein [K18442]
* gbf1 (134063437): Golgi-specific brefeldin A-resistance guanine nucleotide exchange factor 1 [K18443]
* wash1 (134094116): WASH complex subunit 1 [K18461]
* washc2c (134063435): WASH complex subunit 2 [K18462]
* washc3 (134062536): WASH complex subunit 3 [K18463]
* washc5 (134082888): WASH complex subunit 5 [K18464]
* washc4 (134094685): WASH complex subunit 4 [K18465]
* vps26a (134063800): vacuolar protein sorting-associated protein 26A/B [K18466]
* vps26b (134066607): vacuolar protein sorting-associated protein 26A/B [K18466]
* vps29 (134100557): vacuolar protein sorting-associated protein 29 [K18467]
* vps35 (134096263): vacuolar protein sorting-associated protein 35 [K18468]
* 134061953: actin-related protein 3 [K18584]
* actr3b (134065853): (RefSeq) actin-related protein 3B [K18584]
* prkcz (134087200): (RefSeq) protein kinase C zeta type isoform X1 [K18952; EC 2.7.11.13]
* sparta (134080566): spartin [K19366]
* 134099343: spartin [K19366]
* spg21 (134069352): maspardin [K19367]
* zfyve27 (134095170): protrudin [K19368]
* wipf1b (134071146): WAS/WASL-interacting protein [K19475]
* wipf2b (134077290): WAS/WASL-interacting protein [K19475]
* wipf2a (134090600): WAS/WASL-interacting protein [K19475]
* ist1 (134095250): vacuolar protein sorting-associated protein IST1 [K19476]
* sh3glb2a (134088381): endophilin-B2 [K21269]
* sh3glb2b (134101096): endophilin-B2 [K21269]
* cblb (134080180): E3 ubiquitin-protein ligase CBL-B [K22517; EC 2.3.2.27]
* cblc (134082923): E3 ubiquitin-protein ligase CBL-C [K22518; EC 2.3.2.27]
* 134085452: dynamin-2-like [K23484; EC 3.6.5.5]
* smad3b (134093498): mothers against decapentaplegic homolog 3 [K23605]
* smad3a (134095446): mothers against decapentaplegic homolog 3 [K23605]
* waslb (134062082): (RefSeq) WASP like actin nucleation promoting factor b isoform X1 [K23612]
* wasla (134093986): (RefSeq) WASP like actin nucleation promoting factor a isoform X1 [K23612]
* chmp4c (134066006): charged multivesicular body protein 4C [K24782]
